Organism: Danio rerio

Receptors in cell-cell communication lists:
1. adcy5: listed by ConnectomeDB2025; inferred from the human pair; PMID 32894219
2. adgrb1a: listed by ConnectomeDB2025; inferred from the human pair; PMID 32894219
3. bckdhbl: listed by ConnectomeDB2025; inferred from the human pair; PMID 28325905
4. cd44b: listed by ConnectomeDB2025; inferred from the human pair; PMID 32894219
5. met: listed by ConnectomeDB2025; inferred from the human pair; PMID 32894219
6. si:ch211-213o11.11: listed by ConnectomeDB2025; inferred from the human pair; PMID 32894219

Ligand: c1qc